Organism: Mycobacterium numidiamassiliense. Proteins placed by automatic annotation (unreviewed entries).

Sub-pathway: spermidine from putrescine
Step 1 of 1: spermidine synthase (EC 2.5.1.16). Genes: speE (MNAB215_5519, A0A2U3PHP8)
  S-adenosyl 3-(methylsulfanyl)propylamine + putrescine = S-methyl-5'-thioadenosine + spermidine + H(+) [RHEA:12721]

Pathway: spermidine biosynthesis (amine and polyamine biosynthesis) in Mycobacterium numidiamassiliense.
